L-proline degradation into L-glutamate in Algoriphagus zhangzhouensis

Class: Amino-acid degradation. Proteins placed by automatic annotation (unreviewed entries).

Sub-pathway: L-glutamate from L-proline
Step 2 of 2: L-glutamate gamma-semialdehyde dehydrogenase (EC 1.2.1.88). Genes: SAMN04488108_1203 (A0A1M7Z8J2)
  L-glutamate 5-semialdehyde + NAD(+) + H2O = L-glutamate + NADH + 2 H(+) [RHEA:30235]
